# Multi-process regulation > phosphatidylinositol and inositol phosphate system > biosynthesis > phosphatidylinositol kinase activities > phosphatidylinositol 4-kinase activities > phosphatidylinositol 4-kinase (PI4K-beta)

Organism: Sorghum bicolor
Source: MapMan bin assignment (PLAZA 5.0)

Genes assigned to this bin (1):
- LOC8064376 (phosphatidylinositol 4-kinase beta 1)

Identifier: 27.5.1.4.2.2
Parent bin: Multi-process regulation > phosphatidylinositol and inositol phosphate system > biosynthesis > phosphatidylinositol kinase activities > phosphatidylinositol 4-kinase activities
